Pathway: Ribosome - Pseudoxanthomonas winnipegensis
KEGG pathway pwi03010
Organism: Pseudoxanthomonas winnipegensis (Prokaryotes > Bacteria > other Gammaproteobacteria > Pseudoxanthomonas)
Derived from the reference map by orthology, which does not show that the pathway is active here.
Class: Genetic Information Processing > Translation

Genes
- rpsA (MWN52_09110): 30S ribosomal protein S1 [K02945]
- rpsB (MWN52_12230): 30S ribosomal protein S2 [K02967]
- rpsC (MWN52_05350): 30S ribosomal protein S3 [K02982]
- rpsD (MWN52_05435): 30S ribosomal protein S4 [K02986]
- rpsE (MWN52_05405): 30S ribosomal protein S5 [K02988]
- rpsF (MWN52_10385): 30S ribosomal protein S6 [K02990]
- rpsG (MWN52_05300): 30S ribosomal protein S7 [K02992]
- rpsH (MWN52_05390): 30S ribosomal protein S8 [K02994]
- rpsI (MWN52_02755): 30S ribosomal protein S9 [K02996]
- rpsJ (MWN52_05315): 30S ribosomal protein S10 [K02946]
- rpsK (MWN52_05430): 30S ribosomal protein S11 [K02948]
- rpsL (MWN52_05295): 30S ribosomal protein S12 [K02950]
- rpsM (MWN52_05425): 30S ribosomal protein S13 [K02952]
- rpsN (MWN52_05385): 30S ribosomal protein S14 [K02954]
- rpsO (MWN52_08095): 30S ribosomal protein S15 [K02956]
- rpsP (MWN52_07485): 30S ribosomal protein S16 [K02959]
- rpsQ (MWN52_05365): 30S ribosomal protein S17 [K02961]
- rpsR (MWN52_10380): 30S ribosomal protein S18 [K02963]
- rpsS (MWN52_05340): 30S ribosomal protein S19 [K02965]
- rpsT (MWN52_07295): 30S ribosomal protein S20 [K02968]
- rpsU (MWN52_18175): 30S ribosomal protein S21 [K02970]
- rplA (MWN52_05270): 50S ribosomal protein L1 [K02863]
- rplB (MWN52_05335): 50S ribosomal protein L2 [K02886]
- rplC (MWN52_05320): 50S ribosomal protein L3 [K02906]
- rplD (MWN52_05325): 50S ribosomal protein L4 [K02926]
- rplE (MWN52_05380): 50S ribosomal protein L5 [K02931]
- rplF (MWN52_05395): 50S ribosomal protein L6 [K02933]
- rplL (MWN52_05280): 50S ribosomal protein L7/L12 [K02935]
- rplI (MWN52_10375): 50S ribosomal protein L9 [K02939]
- rplJ (MWN52_05275): 50S ribosomal protein L10 [K02864]
- rplK (MWN52_05265): 50S ribosomal protein L11 [K02867]
- rplM (MWN52_02750): 50S ribosomal protein L13 [K02871]
- rplN (MWN52_05370): 50S ribosomal protein L14 [K02874]
- rplO (MWN52_05415): 50S ribosomal protein L15 [K02876]
- rplP (MWN52_05355): 50S ribosomal protein L16 [K02878]
- rplQ (MWN52_05445): 50S ribosomal protein L17 [K02879]
- rplR (MWN52_05400): 50S ribosomal protein L18 [K02881]
- rplS (MWN52_07500): 50S ribosomal protein L19 [K02884]
- rplT (MWN52_13305): 50S ribosomal protein L20 [K02887]
- rplU (MWN52_07280): 50S ribosomal protein L21 [K02888]
- rplV (MWN52_05345): 50S ribosomal protein L22 [K02890]
- rplW (MWN52_05330): 50S ribosomal protein L23 [K02892]
- rplX (MWN52_05375): 50S ribosomal protein L24 [K02895]
- MWN52_05210: 50S ribosomal protein L25/general stress protein Ctc [K02897]
- rpmA (MWN52_07285): 50S ribosomal protein L27 [K02899]
- rpmB (MWN52_01215): 50S ribosomal protein L28 [K02902]
- rpmC (MWN52_05360): 50S ribosomal protein L29 [K02904]
- rpmD (MWN52_05410): 50S ribosomal protein L30 [K02907]
- MWN52_14550: type B 50S ribosomal protein L31 [K02909]
- rpmF (MWN52_06425): 50S ribosomal protein L32 [K02911]
- rpmG (MWN52_01210): 50S ribosomal protein L33 [K02913]
- rpmH (MWN52_19525): 50S ribosomal protein L34 [K02914]
- rpmI (MWN52_13310): 50S ribosomal protein L35 [K02916]
- ykgO (MWN52_09100): type B 50S ribosomal protein L36 [K02919]
- MWN52_17060: 16S ribosomal RNA [K01977]
- MWN52_19170: 16S ribosomal RNA [K01977]
- MWN52_17045: 23S ribosomal RNA [K01980]
- MWN52_19155: 23S ribosomal RNA [K01980]
- rrf (MWN52_17040): 5S ribosomal RNA [K01985]
- rrf (MWN52_19150): 5S ribosomal RNA [K01985]
